Polypeptide chain elongation in Hyphomicrobium nitrativorans NL23

Class: Protein biosynthesis. Proteins placed by automatic annotation (unreviewed entries).

Other members. Genes: efp (W911_13520, V5SGN7)
